# Protein biosynthesis > ribosome biogenesis > large ribosomal subunit (LSU) > LSU processome > pre-60S ribosomal subunit nuclear assembly > assembly factor (SSF1)

Organism: Solanum lycopersicum
Source: MapMan bin assignment (MapMan store resource 539)

Genes assigned to this bin (1):
- LOC101249211 (peter Pan-like protein)

Identifier: 17.1.2.2.1.1
Parent bin: Protein biosynthesis > ribosome biogenesis > large ribosomal subunit (LSU) > LSU processome > pre-60S ribosomal subunit nuclear assembly
